Ethylene biosynthesis via 2-oxoglutarate in Pseudomonas abietaniphila

Class: Alkene biosynthesis. Proteins placed by automatic annotation (unreviewed entries).

Member: 2-oxoglutarate dioxygenase (ethylene-forming) (EC 1.13.12.19); 2-oxoglutarate/L-arginine monooxygenase/decarboxylase (succinate-forming) (EC 1.14.20.7). Genes: SAMN05216605_107304 (A0A1G8EBN1)
  2-oxoglutarate + O2 + 2 H(+) = ethene + 3 CO2 + H2O [RHEA:31523]
  L-arginine + 2-oxoglutarate + O2 = guanidine + L-glutamate 5-semialdehyde + succinate + CO2 [RHEA:31535]
Other members. Genes: SAMN05216605_113191 (A0A1G8KS73), SAMN05216605_11414 (A0A1G8L2E5)
